Transport, extracellular in Acinetobacter soli GFJ2
Subsystem of EMBL GEMs Acinetobacter soli GFJ2, a genome-scale metabolic model of Acinetobacter soli GFJ2. It holds 42 reactions and 31 genes.
The model file names no subsystems; reactions are grouped by the subsystem or pathway that their identifiers have in BiGG, VMH, KEGG or MetaCyc, so a group may be only a fragment of its pathway.

reaction | equation | compartment | EC | gene rule | PMID
ABUTt2r: 4 aminobutyrate reversible transport in via proton symport | 4-Aminobutanoate [extracellular space] + H+ [extracellular space] <-> 4-Aminobutanoate [cytosol] + H+ [cytosol] | several | - | KCV09_RS12965 | -
ACACt2: Acetoacetate transport via proton symport | Acetoacetate [extracellular space] + H+ [extracellular space] <-> Acetoacetate [cytosol] + H+ [cytosol] | several | - | WP_076032126.1 | -
ACALDt: Acetaldehyde reversible transport | Acetaldehyde [extracellular space] <-> Acetaldehyde [cytosol] | several | - | none (spontaneous) | -
ADEt2: Adenine transport in via proton symport | Adenine [extracellular space] + H+ [extracellular space] -> Adenine [cytosol] + H+ [cytosol] | several | - | WP_004934942.1 | -
ALAt2r: L alanine reversible transport via proton symport | L-Alanine [extracellular space] + H+ [extracellular space] <-> L-Alanine [cytosol] + H+ [cytosol] | several | - | KCV09_RS00185 or WP_076032009.1 or WP_076033332.1 | -
ARAB_Dt: D arabinose reversible transport | D Arabinose [extracellular space] <-> D Arabinose [cytosol] | several | - | - | -
ARGt2r: L arganine reversible transport via proton symport | L-Arginine [extracellular space] + H+ [extracellular space] -> L-Arginine [cytosol] + H+ [cytosol] | several | - | WP_048763393.1 | -
ASPt2_2: Aspartate transport via proton symport (2 H) | L-Aspartate [extracellular space] + 2 H+ [extracellular space] -> L-Aspartate [cytosol] + 2 H+ [cytosol] | several | - | KCV09_RS05665 | -
BUTt2r: Butyrate transport via proton symport, reversible | Butyrate (n-C4:0) [extracellular space] + H+ [extracellular space] <-> Butyrate (n-C4:0) [cytosol] + H+ [cytosol] | several | - | WP_076032126.1 | -
BZt: Benzoate transport (diffusion) | Benzoate [extracellular space] <-> Benzoate [cytosol] | several | - | none (spontaneous) | -
CHLt2: Choline transport via proton symport | Choline [extracellular space] + H+ [extracellular space] <-> Choline [cytosol] + H+ [cytosol] | several | - | WP_004935950.1 | -
CO2t: CO2 transporter via diffusion | CO2 [extracellular space] <-> CO2 [cytosol] | several | - | none (spontaneous) | -
DADNt2: Deoxyadenosine transport in via proton symport | Deoxyadenosine [extracellular space] + H+ [extracellular space] -> Deoxyadenosine [cytosol] + H+ [cytosol] | several | - | KCV09_RS06405 or WP_081402571.1 | -
DCYTt2: Deoxycytidine transport in via proton symport | Deoxycytidine [extracellular space] + H+ [extracellular space] -> Deoxycytidine [cytosol] + H+ [cytosol] | several | - | KCV09_RS06405 | -
D_LACt2: D lactate transport via proton symport | H+ [extracellular space] + D-Lactate [extracellular space] <-> H+ [cytosol] + D-Lactate [cytosol] | several | - | WP_025096016.1 | -
DURIt2: Deoxyuridine transport in via proton symport | Deoxyuridine [extracellular space] + H+ [extracellular space] -> Deoxyuridine [cytosol] + H+ [cytosol] | several | - | KCV09_RS06405 | -
ETHAt: Ethanolamine transport via diffusion  extracellular | Ethanolamine [extracellular space] <-> Ethanolamine [cytosol] | several | - | - | -
FUMt2_2: Fumarate transport via proton symport (2 H) | Fumarate [extracellular space] + 2 H+ [extracellular space] -> Fumarate [cytosol] + 2 H+ [cytosol] | several | - | KCV09_RS05665 | -
GLYCLTt2r: Glycolate transport via proton symport, reversible | Glycolate [extracellular space] + H+ [extracellular space] <-> Glycolate [cytosol] + H+ [cytosol] | several | - | WP_025096016.1 | -
GLYt2r: Glycine reversible transport via proton symport | Glycine [extracellular space] + H+ [extracellular space] <-> Glycine [cytosol] + H+ [cytosol] | several | - | WP_076033332.1 or WP_076033670.1 | -
GSNt2: Guanosine transport in via proton symport | Guanosine [extracellular space] + H+ [extracellular space] -> Guanosine [cytosol] + H+ [cytosol] | several | - | WP_081402571.1 | -
GUAt2r: Guanine reversible transport via proton symport | Guanine [extracellular space] + H+ [extracellular space] -> Guanine [cytosol] + H+ [cytosol] | several | - | WP_004934942.1 or KCV09_RS02215 | -
H2Ot: H2O transport via diffusion | H2O [extracellular space] <-> H2O [cytosol] | several | - | none (spontaneous) | -
H2St | Hydrogen sulfide [extracellular space] <-> Hydrogen sulfide [cytosol] | several | - | none (spontaneous) | -
HXANt2r: Hypoxanthine reversible transport via proton symport | H+ [extracellular space] + Hypoxanthine [extracellular space] -> H+ [cytosol] + Hypoxanthine [cytosol] | several | - | KCV09_RS02215 | -
Kt2r: Potassium reversible transport  via proton symport | H+ [extracellular space] + Potassium [extracellular space] -> H+ [cytosol] + Potassium [cytosol] | several | - | WP_076032186.1 or KCV09_RS02610 or (WP_004936733.1 and KCV09_RS02610) | -
L_LACt2r: L lactate reversible transport via proton symport | H+ [extracellular space] + L-Lactate [extracellular space] <-> H+ [cytosol] + L-Lactate [cytosol] | several | - | WP_025096016.1 | -
LYSt2r: L lysine reversible transport via proton symport | H+ [extracellular space] + L-Lysine [extracellular space] -> H+ [cytosol] + L-Lysine [cytosol] | several | - | WP_076032992.1 | -
MALt2_2: Malate transport via proton symport (2 H) | 2 H+ [extracellular space] + L-Malate [extracellular space] -> 2 H+ [cytosol] + L-Malate [cytosol] | several | - | KCV09_RS05665 | -
NAt3_1: Sodium proton antiporter  HNA is 11 | Sodium [cytosol] + H+ [extracellular space] -> H+ [cytosol] + Sodium [extracellular space] | several | - | WP_004932488.1 or KCV09_RS10130 or KCV09_RS10110 or WP_076033406.1 or WP_076033407.1 | -
NAt3_15: Sodium proton antiporter (H:NA is 1.5) | 2 Sodium [cytosol] + 3 H+ [extracellular space] -> 3 H+ [cytosol] + 2 Sodium [extracellular space] | several | - | KCV09_RS10350 | -
NH4t: Ammonia reversible transport | Ammonium [extracellular space] <-> Ammonium [cytosol] | several | - | WP_076033372.1 (can also be spontaneous) | -
NMNP: NMN permease | NMN [extracellular space] -> NMN [cytosol] | several | - | WP_004935986.1 | -
O2t: O2 transport  diffusion | O2 [extracellular space] <-> O2 [cytosol] | several | - | none (spontaneous) | -
PIt2r: Phosphate reversible transport via symport | H+ [extracellular space] + Phosphate [extracellular space] <-> H+ [cytosol] + Phosphate [cytosol] | several | - | WP_076032828.1 | -
PROt2r: L proline reversible transport via proton symport | H+ [extracellular space] + L-Proline [extracellular space] <-> H+ [cytosol] + L-Proline [cytosol] | several | - | proP or KCV09_RS02305 | -
PROt4: Na+/Proline-L symporter | Sodium [extracellular space] + L-Proline [extracellular space] -> Sodium [cytosol] + L-Proline [cytosol] | several | - | WP_004947682.1 | -
SERt4: L-serine via sodium symport | Sodium [extracellular space] + L-Serine [extracellular space] -> Sodium [cytosol] + L-Serine [cytosol] | several | - | WP_076032472.1 | -
SUCCt2_2: Succinate transport via proton symport (2 H) | 2 H+ [extracellular space] + Succinate [extracellular space] -> 2 H+ [cytosol] + Succinate [cytosol] | several | - | KCV09_RS05665 | -
THRt4: L-threonine  via sodium symport | Sodium [extracellular space] + L-Threonine [extracellular space] -> Sodium [cytosol] + L-Threonine [cytosol] | several | - | WP_076032472.1 | -
URIt2: Uridine transport in via proton symport | H+ [extracellular space] + Uridine [extracellular space] -> H+ [cytosol] + Uridine [cytosol] | several | - | KCV09_RS06405 | -
XTSNt2: Xanthosine transport in via proton symport | H+ [extracellular space] + Xanthosine [extracellular space] <-> H+ [cytosol] + Xanthosine [cytosol] | several | - | WP_081402571.1 | -